Clusters of the STRING functional association network
Organism: Papaver somniferum

Quinolinate metabolic process, and Pyridine nucleotide biosynthesis: C5167_011018, C5167_031432, C5167_034513, C5167_003454, C5167_046057
Sir2 family, and NAD synthase: C5167_038999, C5167_024667, C5167_008821, C5167_009586, C5167_001008
Nodulin-related protein 1/2, and ATP-NAD kinase N-terminal domain: C5167_005853, C5167_022682, C5167_024352, C5167_001825, C5167_042913, C5167_046244
Riboflavin metabolism: C5167_020963, C5167_013052, C5167_015156, C5167_004386, C5167_010528, C5167_049037, C5167_003424, C5167_043337, C5167_043346, C5167_043080, C5167_046060
FMN adenylyltransferase activity, and Nudix N-terminal: C5167_013052, C5167_010528, C5167_049037, C5167_003424, C5167_043080, C5167_046060
Mixed, incl. Purine nucleoside catabolic process, and Riboflavin metabolic process: C5167_037982, C5167_040915, C5167_040868, C5167_018700, C5167_020716, C5167_019721, C5167_012410, C5167_012054, C5167_014163, C5167_014842, C5167_014988, C5167_004942, C5167_007012, C5167_006932, C5167_007007, C5167_023600, C5167_023924, C5167_025165, C5167_025716, C5167_008093, C5167_033446, C5167_033814, C5167_033842, C5167_033441, C5167_048017, C5167_048613, C5167_048601, C5167_050243, C5167_000232, C5167_000743, C5167_000744, C5167_003854, C5167_003178, C5167_003129, C5167_002537, C5167_002915, C5167_043924, C5167_046633
Cytidine and deoxycytidylate deaminase domain, and Riboflavin metabolic process: C5167_037982, C5167_040915, C5167_018700, C5167_020716, C5167_019721, C5167_012410, C5167_014163, C5167_014842, C5167_014988, C5167_023600, C5167_023924, C5167_025165, C5167_025716, C5167_008093, C5167_033446, C5167_033441, C5167_048017, C5167_048613, C5167_050243, C5167_003854, C5167_002537, C5167_002915, C5167_043924
Cytidine and deoxycytidylate deaminase domain, and GTP cyclohydrolase II: C5167_037982, C5167_040915, C5167_020716, C5167_012410, C5167_014842, C5167_014988, C5167_023924, C5167_025165, C5167_025716, C5167_008093, C5167_033441, C5167_048017, C5167_048613, C5167_050243, C5167_002537, C5167_002915, C5167_043924
Riboflavin metabolic process: C5167_037982, C5167_040915, C5167_023924, C5167_025165, C5167_008093, C5167_048017, C5167_048613, C5167_002915
Adenosine deaminase activity, and Phosphoribulokinase / Uridine kinase family: C5167_020716, C5167_012410, C5167_014988, C5167_025716, C5167_050243, C5167_002537, C5167_043924
Mixed, incl. Inosine catabolic process, and Aromatic amino acid lyase: C5167_040868, C5167_012054, C5167_004942, C5167_007012, C5167_006932, C5167_007007, C5167_033814, C5167_000743, C5167_000744, C5167_003129, C5167_046633
Aromatic amino acid lyase, and Metal-dependent hydrolase, composite domain superfamily: C5167_007012, C5167_006932, C5167_007007, C5167_000743, C5167_000744, C5167_046633
Mixed, incl. Lipid A metabolic process, and 3-deoxy-manno-octulosonate cytidylyltransferase activity: C5167_039461, C5167_039214, C5167_039107, C5167_041071, C5167_040927, C5167_018449, C5167_019989, C5167_020221, C5167_020837, C5167_013280, C5167_012787, C5167_013872, C5167_004424, C5167_004323, C5167_006891, C5167_023325, C5167_023549, C5167_023016, C5167_023647, C5167_023649, C5167_009072, C5167_009264, C5167_009473, C5167_032871, C5167_033212, C5167_032592, C5167_033801, C5167_033693, C5167_048079, C5167_047983, C5167_049544, C5167_050340, C5167_003073, C5167_003471, C5167_043671
Lipid A metabolic process, and 3-deoxy-manno-octulosonate cytidylyltransferase activity: C5167_039461, C5167_039214, C5167_039107, C5167_041071, C5167_040927, C5167_018449, C5167_019989, C5167_020221, C5167_012787, C5167_023549, C5167_023647, C5167_023649, C5167_009072, C5167_009264, C5167_009473, C5167_033801, C5167_003073, C5167_043671
Lipid A metabolic process, and Acylneuraminate cytidylyltransferase: C5167_039461, C5167_039214, C5167_039107, C5167_018449, C5167_019989, C5167_023549, C5167_023649, C5167_009072, C5167_009264, C5167_009473, C5167_033801, C5167_003073, C5167_043671
Lipid A metabolic process: C5167_039214, C5167_018449, C5167_023549, C5167_009473, C5167_003073
Mixed, incl. Mur ligase, C-terminal, and Sigma-70 region 3: C5167_020837, C5167_013280, C5167_013872, C5167_004424, C5167_004323, C5167_006891, C5167_023325, C5167_023016, C5167_032871, C5167_033212, C5167_032592, C5167_033693, C5167_048079, C5167_047983, C5167_049544, C5167_050340, C5167_003471
Mur ligase, C-terminal, and N-acetylglucosaminyltransferase, MurG: C5167_013280, C5167_013872, C5167_004424, C5167_004323, C5167_032871, C5167_033212, C5167_048079, C5167_047983, C5167_050340, C5167_003471
Mur ligase family, catalytic domain, and Peptidoglycan metabolic process: C5167_013872, C5167_004424, C5167_004323, C5167_032871, C5167_003471
Sigma-70 region 3, and DNA-directed 5-3 RNA polymerase activity: C5167_020837, C5167_006891, C5167_023325, C5167_032592, C5167_033693, C5167_049544
Protein lipoylation, and Maf-like protein: C5167_036622, C5167_037817, C5167_036707, C5167_037523, LIP1, C5167_039734, C5167_020285, C5167_020810, C5167_012373, C5167_013207, C5167_014016, C5167_005889, C5167_022617, C5167_025709, C5167_009078, C5167_009999, C5167_008839, C5167_010360, C5167_010105, C5167_010368, C5167_011411, C5167_011523, LIP1P, C5167_033620, LIP1P-2, C5167_046689
Lipoic acid metabolism, and Biotinyl protein ligase (BPL) and lipoyl protein ligase (LPL), catalytic domain: C5167_037817, C5167_036707, LIP1, C5167_039734, C5167_012373, C5167_013207, C5167_014016, C5167_005889, C5167_022617, C5167_025709, C5167_009078, C5167_008839, C5167_010360, C5167_011411, LIP1P, LIP1P-2
Lipoic acid metabolism: C5167_037817, C5167_036707, LIP1, C5167_039734, C5167_012373, C5167_013207, C5167_005889, C5167_025709, C5167_009078, LIP1P, LIP1P-2
Lipoic acid metabolism: LIP1, C5167_039734, C5167_013207, C5167_025709, LIP1P-2
Mixed, incl. Maf-like protein, and Phosphatidylinositol-specific phospholipase C, X domain: C5167_037523, C5167_020810, C5167_009999, C5167_010105, C5167_010368, C5167_033620
Fatty acid beta-oxidation, and Beta oxidation of butanoyl-CoA to acetyl-CoA: C5167_039538, C5167_039982, C5167_038625, C5167_040922, C5167_039482, C5167_017008, C5167_016852, C5167_017718, C5167_018606, C5167_019257, C5167_019407, C5167_019256, C5167_019588, C5167_019414, C5167_020727, C5167_021024, C5167_021269, C5167_013732, C5167_014206, C5167_024007, C5167_025180, C5167_008966, C5167_009184, C5167_009036, C5167_009575, C5167_011068, C5167_010550, C5167_032200, C5167_032835, C5167_031578, C5167_033471, C5167_032423, C5167_034616, C5167_049253, C5167_048235, C5167_049906, C5167_049947, C5167_050231, C5167_051088, C5167_050557, C5167_051097, C5167_051089, C5167_051092, C5167_001438, C5167_000582, C5167_000772, C5167_001811, C5167_002981, C5167_003673, C5167_042386, C5167_043302, C5167_042527, C5167_043128, C5167_042890, C5167_044405, C5167_045588, C5167_046487, C5167_047253
Fatty acid beta-oxidation, and Beta oxidation of butanoyl-CoA to acetyl-CoA: C5167_039538, C5167_039982, C5167_038625, C5167_039482, C5167_017008, C5167_016852, C5167_017718, C5167_018606, C5167_019257, C5167_019407, C5167_019414, C5167_020727, C5167_021024, C5167_021269, C5167_013732, C5167_014206, C5167_024007, C5167_008966, C5167_009184, C5167_009036, C5167_009575, C5167_011068, C5167_010550, C5167_032200, C5167_032835, C5167_031578, C5167_033471, C5167_032423, C5167_034616, C5167_049253, C5167_048235, C5167_049906, C5167_049947, C5167_050231, C5167_051088, C5167_050557, C5167_051097, C5167_051089, C5167_051092, C5167_001438, C5167_000582, C5167_001811, C5167_002981, C5167_003673, C5167_042386, C5167_043302, C5167_042527, C5167_043128, C5167_042890, C5167_044405, C5167_045588, C5167_046487, C5167_047253
Fatty acid beta-oxidation, and Beta oxidation of butanoyl-CoA to acetyl-CoA: C5167_039538, C5167_039982, C5167_038625, C5167_039482, C5167_017008, C5167_016852, C5167_017718, C5167_019407, C5167_019414, C5167_020727, C5167_021024, C5167_013732, C5167_014206, C5167_024007, C5167_008966, C5167_009036, C5167_009575, C5167_011068, C5167_010550, C5167_032200, C5167_032835, C5167_031578, C5167_033471, C5167_032423, C5167_034616, C5167_049253, C5167_048235, C5167_049906, C5167_049947, C5167_050231, C5167_051088, C5167_050557, C5167_051097, C5167_051089, C5167_051092, C5167_001438, C5167_000582, C5167_001811, C5167_002981, C5167_003673, C5167_042386, C5167_043302, C5167_042527, C5167_042890, C5167_044405, C5167_045588, C5167_046487, C5167_047253
Fatty acid beta-oxidation, and Beta oxidation of butanoyl-CoA to acetyl-CoA: C5167_039538, C5167_039982, C5167_039482, C5167_017008, C5167_016852, C5167_017718, C5167_019407, C5167_019414, C5167_021024, C5167_013732, C5167_014206, C5167_008966, C5167_009036, C5167_009575, C5167_011068, C5167_010550, C5167_032835, C5167_031578, C5167_033471, C5167_034616, C5167_049253, C5167_048235, C5167_049906, C5167_050231, C5167_050557, C5167_051097, C5167_051089, C5167_051092, C5167_001438, C5167_001811, C5167_002981, C5167_003673, C5167_042386, C5167_043302, C5167_042527, C5167_042890, C5167_044405, C5167_047253
Fatty acid beta-oxidation, and Beta oxidation of butanoyl-CoA to acetyl-CoA: C5167_039538, C5167_039482, C5167_017008, C5167_016852, C5167_017718, C5167_019407, C5167_021024, C5167_013732, C5167_008966, C5167_009036, C5167_009575, C5167_011068, C5167_010550, C5167_032835, C5167_031578, C5167_033471, C5167_034616, C5167_049253, C5167_048235, C5167_049906, C5167_050231, C5167_050557, C5167_051097, C5167_051089, C5167_001438, C5167_001811, C5167_003673, C5167_042386, C5167_043302, C5167_042527, C5167_042890, C5167_044405, C5167_047253
Fatty acid beta-oxidation, and Beta oxidation of butanoyl-CoA to acetyl-CoA: C5167_039538, C5167_039482, C5167_016852, C5167_017718, C5167_019407, C5167_021024, C5167_013732, C5167_008966, C5167_009036, C5167_009575, C5167_032835, C5167_034616, C5167_049253, C5167_048235, C5167_049906, C5167_050557, C5167_051097, C5167_051089, C5167_001811, C5167_003673, C5167_042386, C5167_043302, C5167_042527, C5167_042890, C5167_044405, C5167_047253
Mixed, incl. acyl-CoA oxidase activity, and acetyl-CoA C-acyltransferase activity: C5167_039538, C5167_016852, C5167_021024, C5167_008966, C5167_009036, C5167_009575, C5167_032835, C5167_049253, C5167_048235, C5167_049906, C5167_050557, C5167_051097, C5167_001811, C5167_003673, C5167_042386, C5167_043302, C5167_042527, C5167_044405, C5167_047253
acyl-CoA oxidase activity, and Thiolase, conserved site: C5167_039538, C5167_008966, C5167_009036, C5167_009575, C5167_032835, C5167_049253, C5167_048235, C5167_049906, C5167_050557, C5167_051097, C5167_003673, C5167_043302, C5167_042527, C5167_047253
acyl-CoA oxidase activity, and Thiolase, conserved site: C5167_039538, C5167_049253, C5167_049906, C5167_051097, C5167_003673, C5167_043302, C5167_042527
Mixed, incl. Beta-oxidation of pristanoyl-CoA, and 3-hydroxyacyl-CoA dehydrogenase: C5167_039482, C5167_017718, C5167_019407, C5167_013732, C5167_051089, C5167_042890
Leucine catabolic process, and Enoyl-CoA hydratase/isomerase, conserved site: C5167_038625, C5167_020727, C5167_049947, C5167_000582, C5167_045588, C5167_046487
Electron transfer flavoprotein domain, and Ubiquinone: C5167_020929, C5167_012364, C5167_004711, C5167_025897, C5167_042835
Cytosolic small ribosomal subunit: C5167_018882, C5167_013601, C5167_013220, C5167_014535, C5167_005242, C5167_022718, C5167_023182, C5167_023520, C5167_023669, C5167_008532, C5167_011013, C5167_031873, C5167_001889, C5167_045635, C5167_046859
3-hydroxyisobutyrate dehydrogenase activity, and Malonate-semialdehyde dehydrogenase (acetylating) activity: C5167_018582, C5167_019844, C5167_020412, C5167_014672, C5167_006455, C5167_048540
Mixed, incl. 3-oxoacyl-[acyl-carrier-protein] synthase activity, and Biotin metabolism: C5167_036333, C5167_036336, C5167_038386, C5167_039008, C5167_018520, C5167_017551, C5167_018010, C5167_018408, C5167_019033, C5167_020880, C5167_021160, C5167_019985, C5167_019980, C5167_012291, C5167_013211, C5167_004868, C5167_022149, C5167_024206, C5167_023307, C5167_023997, C5167_025594, C5167_008303, C5167_008304, C5167_010341, C5167_011340, C5167_032179, C5167_032707, C5167_032017, C5167_032895, C5167_032212, C5167_033210, C5167_035151, C5167_050093, C5167_049138, C5167_049503, C5167_049820, C5167_001568, C5167_001370, C5167_001002, C5167_002322, C5167_001372, C5167_002528, C5167_003395, C5167_043878, C5167_043685, C5167_046083, C5167_047511
